MapMan bin: Enzyme classification > EC_1 oxidoreductases > EC_1.4 oxidoreductase acting on CH-NH2 group of donor
Species: Capsicum annuum
Database: MapMan bin assignment (PLAZA 5.0)
Identifier: 50.1.4
Parent bin: Enzyme classification > EC_1 oxidoreductases

Genes assigned to this bin (5):
CAN.G378.2, CAN.G853.20, CAN.G853.18, CAN.G70.5, CAN.G993.24
